Molybdopterin biosynthesis in Parvibaculum lavamentivorans DS-1

Class: Cofactor biosynthesis. Proteins placed by automatic annotation (unreviewed entries).

Member: molybdopterin synthase (EC 2.8.1.12). Genes: Plav_2273 (A7HVF4)
  2 [molybdopterin-synthase sulfur-carrier protein]-C-terminal-Gly-aminoethanethioate + cyclic pyranopterin phosphate + H2O = molybdopterin + 2 [molybdopterin-synthase sulfur-carrier protein]-C-terminal Gly-Gly + 2 H(+) [RHEA:26333]
Member: molybdopterin molybdotransferase (EC 2.10.1.1). Genes: Plav_3177 (A7HY00)
  adenylyl-molybdopterin + molybdate = Mo-molybdopterin + AMP + H(+) [RHEA:35047]
Member: GTP 3',8-cyclase (EC 4.1.99.22). Genes: moaA (Plav_2703, A7HWM8)
  GTP + AH2 + S-adenosyl-L-methionine = (8S)-3',8-cyclo-7,8-dihydroguanosine 5'-triphosphate + 5'-deoxyadenosine + L-methionine + A + H(+) [RHEA:49576]
Other members. Genes: Plav_0713 (A7HR03)
